One subsystem of Gut microbiome atlas model msp_0857, a genome-scale metabolic model of unclassified Muribaculaceae (metagenomic species pangenome msp_0857): 3 reactions.
The model file names no subsystems; reactions are grouped by the subsystem or pathway that their identifiers have in BiGG, VMH, KEGG or MetaCyc, so a group may be only a fragment of its pathway.

- H2O + NADP + 2,4-Diaminopentanoate ⇌ NADPH + NH3 + H+ + 2-Amino-4-oxopentanoate in the cytosol. D-threo-2,4-diaminopentanoate:NADP+ oxidoreductase(phosphorylating) (EC 1.2.1.12, 1.4.1.12), no gene assigned.
- D-Ornithine + 2-Oxo acid ⇌ H+ + 2-Oxo-5-aminovalerate + D-Amino acid in the cytosol. D-Ornithine:2-oxoglutarate aminotransferase (EC 2.6.1.21), no gene assigned.
- D-Arginine + 2-Oxo acid ⇌ H+ + 2-Oxo-5-guanidinopentanoate + D-Amino acid in the cytosol. D-Arginine:2-oxoglutarate aminotransferase (EC 2.6.1.21), no gene assigned.

Subsystem: D-Arginine and D-ornithine metabolism